# Nucleotide excision repair - Mesotoga prima
KEGG pathway mpg03420
Organism: Mesotoga prima (Prokaryotes > Bacteria > Thermotogota > Mesotoga)
Genes are placed on KEGG's reference pathway by orthology. The organism may not use every step.
Class: Genetic Information Processing > Replication and repair

Genes:
  Theba_1273: transcription-repair coupling factor Mfd [K03723; EC 5.6.2.4]
  Theba_1217: excinuclease ABC,
  Theba_0982: Excinuclease ABC subunit
  Theba_1329: Excinuclease ABC subunit
